Amino sugar and nucleotide sugar metabolism - Mycolicibacterium moriokaense
KEGG pathway mmor00520
Organism: Mycolicibacterium moriokaense (Prokaryotes > Bacteria > Actinomycetota > Mycolicibacterium)
Projected from a reference pathway through KEGG orthologs, so not all of it need apply to this organism.
Class: Metabolism > Glycan biosynthesis and metabolism

[UDP-MurNAc biosynthesis, Fru-6P => UDP-MurNAc (module M00995, complete in this genome)]
1) D-Fructose 6-phosphate => D-Glucosamine 6-phosphate. L-Glutamine + D-Fructose 6-phosphate <=> L-Glutamate + D-Glucosamine 6-phosphate (R00768, EC 2.6.1.16). Catalysed by glutamine---fructose-6-phosphate transaminase (isomerizing): glmS (MMOR_53090).
2) D-Glucosamine 6-phosphate <=> alpha-D-Glucosamine 1-phosphate. alpha-D-Glucosamine 1-phosphate <=> D-Glucosamine 6-phosphate (R02060, EC 5.4.2.10). Catalysed by phosphoglucosamine mutase: glmM (MMOR_53160).
3) alpha-D-Glucosamine 1-phosphate => N-Acetyl-alpha-D-glucosamine 1-phosphate. Acetyl-CoA + alpha-D-Glucosamine 1-phosphate <=> CoA + N-Acetyl-alpha-D-glucosamine 1-phosphate (R05332, EC 2.3.1.157). Catalysed by bifunctional UDP-N-acetylglucosamine pyrophosphorylase / glucosamine-1-phosphate N-acetyltransferase: glmU (MMOR_17050).
4) N-Acetyl-alpha-D-glucosamine 1-phosphate => UDP-N-acetyl-alpha-D-glucosamine. UTP + N-Acetyl-alpha-D-glucosamine 1-phosphate <=> Diphosphate + UDP-N-acetyl-alpha-D-glucosamine (R00416, EC 2.7.7.23). Catalysed by bifunctional UDP-N-acetylglucosamine pyrophosphorylase / glucosamine-1-phosphate N-acetyltransferase: glmU.
5) UDP-N-acetyl-alpha-D-glucosamine => UDP-N-acetyl-3-(1-carboxyvinyl)-D-glucosamine. Phosphoenolpyruvate + UDP-N-acetyl-alpha-D-glucosamine <=> UDP-N-acetyl-3-(1-carboxyvinyl)-D-glucosamine + Orthophosphate (R00660, EC 2.5.1.7). Catalysed by UDP-N-acetylglucosamine 1-carboxyvinyltransferase: murA (MMOR_22300).
6) UDP-N-acetyl-3-(1-carboxyvinyl)-D-glucosamine => UDP-N-acetylmuramate. UDP-N-acetylmuramate + NAD+ <=> UDP-N-acetyl-3-(1-carboxyvinyl)-D-glucosamine + NADH + H+ (R03191, EC 1.3.1.98). Catalysed by UDP-N-acetylmuramate dehydrogenase: murB (MMOR_58140). Alternatively: UDP-N-acetylmuramate + NADP+ <=> UDP-N-acetyl-3-(1-carboxyvinyl)-D-glucosamine + NADPH + H+ (R03192, EC 1.3.1.98). Catalysed by UDP-N-acetylmuramate dehydrogenase: murB.

[UDP-Glc biosynthesis, Glc => UDP-Glc (module M00549, complete in this genome)]
1) alpha-D-Glucose => alpha-D-Glucose 6-phosphate. ATP + alpha-D-Glucose <=> ADP + alpha-D-Glucose 6-phosphate (R01786, EC 2.7.1.2). Catalysed by glucokinase: MMOR_54670. Alternatively: Polyphosphate + alpha-D-Glucose <=> Polyphosphate + alpha-D-Glucose 6-phosphate (R02189, EC 2.7.1.63). Catalysed by polyphosphate glucokinase: MMOR_40000.
2) alpha-D-Glucose 6-phosphate <=> D-Glucose 1-phosphate. D-Glucose 1-phosphate <=> alpha-D-Glucose 6-phosphate (R00959, EC 5.4.2.2). Catalysed by phosphoglucomutase: pgm (MMOR_46250).
3) D-Glucose 1-phosphate <=> UDP-glucose. UTP + D-Glucose 1-phosphate <=> Diphosphate + UDP-glucose (R00289, EC 2.7.7.9). Catalysed by UTP--glucose-1-phosphate uridylyltransferase: MMOR_16560.

[GDP-Man biosynthesis, Fru-6P => GDP-Man (module M01000, complete in this genome)]
1) D-Fructose 6-phosphate <=> D-Mannose 6-phosphate. D-Mannose 6-phosphate <=> D-Fructose 6-phosphate (R00772, EC 5.3.1.8). Catalysed by mannose-6-phosphate isomerase: manA (MMOR_51150).
2) D-Mannose 6-phosphate <=> D-Mannose 1-phosphate (R01818, EC 5.4.2.8). Catalysed by phosphomannomutase: manB_1 (MMOR_51170), MMOR_51870.
3) D-Mannose 1-phosphate <=> GDP-mannose. GTP + D-Mannose 1-phosphate <=> Diphosphate + GDP-mannose (R00885, EC 2.7.7.13). Catalysed by mannose-1-phosphate guanylyltransferase: manB_2 (MMOR_51240).

[UDP-GlcA/GalA biosynthesis, UDP-Glc => UDP-GlcA => UDP-GalA (module M00999, complete in this genome)]
1) UDP-glucose => UDP-glucuronate. UDP-glucose + H2O + 2 NAD+ <=> UDP-glucuronate + 2 NADH + 2 H+ (R00286, EC 1.1.1.22). Catalysed by UDPglucose 6-dehydrogenase: MMOR_60840.
2) UDP-glucuronate <=> UDP-D-galacturonate (R01385, EC 5.1.3.6). Catalysed by UDP-glucuronate 4-epimerase: MMOR_21470, MMOR_23620.

[UDP-Galf biosynthesis, UDP-Glc => UDP-Galf (module M01004, complete in this genome)]
1) UDP-glucose <=> UDP-alpha-D-galactose (R00291, EC 5.1.3.2). Catalysed by UDP-glucose 4-epimerase: MMOR_57960, MMOR_11030, MMOR_14190.
2) UDP-alpha-D-galactose <=> UDP-alpha-D-galactofuranose (R00505, EC 5.4.99.9). Catalysed by UDP-galactopyranose mutase: glf (MMOR_07730).

[Further reactions]
- D-Glucosamine 6-phosphate => D-Fructose 6-phosphate. D-Glucosamine 6-phosphate + H2O <=> D-Fructose 6-phosphate + Ammonia (R00765, EC 3.5.99.6). Catalysed by glucosamine-6-phosphate deaminase: nagB (MMOR_46400).
- N-Acetyl-D-glucosamine 6-phosphate => D-Glucosamine 6-phosphate. N-Acetyl-D-glucosamine 6-phosphate + H2O <=> D-Glucosamine 6-phosphate + Acetate (R02059, EC 3.5.1.25). Catalysed by N-acetylglucosamine-6-phosphate deacetylase: nagA (MMOR_46390).
- N-Acetyl-D-glucosamine => N-Acetyl-D-glucosamine 6-phosphate. Protein N(pi)-phospho-L-histidine + N-Acetyl-D-glucosamine <=> Protein histidine + N-Acetyl-D-glucosamine 6-phosphate (R05199, EC 2.7.1.193). Catalysed by sugar PTS system EIIA component: MMOR_46410; N-acetylglucosamine PTS system EIICBA or EIICB component: MMOR_46420.
- Chitobiose => N-Acetyl-D-glucosamine. Chitobiose + H2O <=> 2 N-Acetyl-D-glucosamine (R00022, EC 3.2.1.52). Catalysed by beta-N-acetylhexosaminidase: MMOR_55070, MMOR_01840.
- N-Acetylmuramate => N-Acetylmuramic acid 6-phosphate. N-Acetylmuramate + Protein N(pi)-phospho-L-histidine <=> N-Acetylmuramic acid 6-phosphate + Protein histidine (R08559, EC 2.7.1.192). Catalysed by sugar PTS system EIIA component: MMOR_46410.
- alpha-D-Glucose 6-phosphate <=> beta-D-Fructose 6-phosphate (R02740, EC 5.3.1.9). Catalysed by glucose-6-phosphate isomerase: pgi (MMOR_16120).
- alpha-D-Glucose 6-phosphate <=> D-Fructose 6-phosphate (R13199, EC 5.3.1.9). Catalysed by glucose-6-phosphate isomerase: pgi.
- D-Glucose 1-phosphate <=> ADP-glucose. ATP + D-Glucose 1-phosphate <=> Diphosphate + ADP-glucose (R00948, EC 2.7.7.27). Catalysed by glucose-1-phosphate adenylyltransferase: glgC (MMOR_20860).
- UDP-L-arabinose <=> UDP-L-arabinofuranose (R09009, EC 5.4.99.9). Catalysed by UDP-galactopyranose mutase: glf.
- GDP-L-fucose <=> GDP-4-dehydro-6-deoxy-D-mannose. GDP-L-fucose + NADP+ <=> GDP-4-dehydro-6-deoxy-D-mannose + NADPH + H+ (R05692, EC 1.1.1.271). Catalysed by GDP-L-fucose synthase: epiA (MMOR_49900).
- D-Fructose => D-Fructose 6-phosphate. ATP + D-Fructose <=> ADP + D-Fructose 6-phosphate (R00760, EC 2.7.1.4). Catalysed by fructokinase: MMOR_15820.
- D-Glucose => alpha-D-Glucose 6-phosphate. Protein N(pi)-phospho-L-histidine + D-Glucose <=> Protein histidine + alpha-D-Glucose 6-phosphate (R02738, EC 2.7.1.199). Catalysed by sugar PTS system EIIA component: MMOR_46410.

[Other genes on the map]
- MMOR_59950: UDP-N-acetyl-D-glucosamine dehydrogenase [K13015; EC 1.1.1.136]
- gmdA (MMOR_49910): GDP-mannose 4,6-dehydratase [K01711; EC 4.2.1.47]

[Modules complete in this genome]
- UDP-Glc biosynthesis, Glc => UDP-Glc (M00549)
- UDP-GlcNAc biosynthesis, prokaryotes, Fru-6P => UDP-GlcNAc (M00909)
- UDP-MurNAc biosynthesis, Fru-6P => UDP-MurNAc (M00995)
- UDP-GlcA/GalA biosynthesis, UDP-Glc => UDP-GlcA => UDP-GalA (M00999)
- UDP-Galf biosynthesis, UDP-Glc => UDP-Galf (M01004)
- GDP-Man biosynthesis, Fru-6P => GDP-Man (M01000)
